Organism: Mimulus guttatus
Source: MguttatusCyc enzyme list, placed on PMN pathways by enzyme name (computationally predicted pathway/genome database)

Steps:
1. H+ + 2 pyruvate => (S)-2-acetolactate + CO2 (EC 2.2.1.6)
   enzyme: acetolactate synthase, encoded by Migut.G00852, Migut.N00877, Migut.G00854, Migut.N03047, Migut.I00533, Migut.F01831, Migut.D01268
2. (S)-2-acetolactate + NADPH + H+ => (2R)-2,3-dihydroxy-3-methylbutanoate + NADP+ (EC 1.1.1.86)
   enzyme: (2R)-2,3-dihydroxy-3-methylbutanoate:NADP+ oxidoreductase (isomerizing), encoded by Migut.F01859
3. (2R)-2,3-dihydroxy-3-methylbutanoate => 3-methyl-2-oxobutanoate + H2O (EC 4.2.1.9)
   enzyme: 2,3-dihydroxy-isovalerate dehydratase, encoded by Migut.N00344
4. L-glutamate + 3-methyl-2-oxobutanoate <=> L-valine + 2-oxoglutarate (EC 2.6.1.42)
   no enzyme is linked to this step in the database

Genes (9): Migut.G00852, Migut.N00877, Migut.G00854, Migut.N03047, Migut.I00533, Migut.F01831, Migut.D01268, Migut.F01859, Migut.N00344

This is the pathway L-valine biosynthesis

Identifier: VALSYN-PWY
Pathway class: L-valine Biosynthesis
Part of: superpathway of branched chain amino acid biosynthesis; superpathway of isoleucine and valine biosynthesis
Linked pathways: 3-methyl-2-oxobutanoate -> phosphopantothenate biosynthesis I -> L-alanine biosynthesis I -> L-leucine biosynthesis
Evidence in the reference record: experimental

Summary (from the reference record of this pathway):
All three branched-chain amino acids, leucine, isoleucine and valine, are essential amino acids, which human and animals must obtain from their diet. The biosynthesis pathways in plants are largely inferred from microbial pathways. Valine and leucine are both derived from pyruvate. Their biosynthesis shares the same initial steps. On the other hand, isoleucine is derived from threonine. However, the isoleucine biosynthesis pathway is almost parallel to valine biosynthesis, except for its first step which involves a threonine deaminase. These two pathways share four common enzymes, each enzyme has dual substrate specificity. Many steps in the branched-chain amino acid biosynthesis pathways are commercially significant targets for herbicides. They include threonine deaminase, acetolactate synthase, and ketol-acid reductoisomerase. This pathway occurs in plastids.
